# Aminobenzoate degradation - Pseudomonas taiwanensis
KEGG pathway ptai00627
Organism: Pseudomonas taiwanensis (Prokaryotes > Bacteria > other Gammaproteobacteria > Pseudomonas)
Genes are placed on KEGG's reference pathway by orthology. The organism may not use every step.
Class: Metabolism > Xenobiotics biodegradation and metabolism

## Reactions
Vanillate => 3,4-Dihydroxybenzoate. Vanillate + Oxygen + NADH + H+ <=> 3,4-Dihydroxybenzoate + NAD+ + H2O + Formaldehyde (R05274, EC 1.14.13.82). Catalysed by vanillate monooxygenase: ICN73_22530; vanillate monooxygenase ferredoxin subunit: ICN73_22535.
Phenol => 4-Hydroxybenzoate. 4-Hydroxybenzoate <=> Phenol + CO2 (R01238, EC 4.1.1.61). Catalysed by flavin prenyltransferase: ICN73_03720.
Crotonoyl-CoA => (S)-3-Hydroxybutanoyl-CoA. (S)-3-Hydroxybutanoyl-CoA <=> Crotonoyl-CoA + H2O (R03026, EC 4.2.1.17). Catalysed by enoyl-CoA hydratase: ICN73_19425, ICN73_15290.
Benzonitrile => Benzamide. Benzonitrile + H2O <=> Benzamide (R05596, EC 4.2.1.84). Catalysed by nitrile hydratase subunit alpha: nthA (ICN73_20690); nitrile hydratase subunit beta: nthB (ICN73_20695).
Benzamide => Benzoate. Benzamide + H2O <=> Benzoate + Ammonia (R05590, EC 3.5.1.4). Catalysed by amidase: ICN73_17785, ICN73_20100, ICN73_20685, ICN73_20840.
Gallate => (1E)-4-Oxobut-1-ene-1,2,4-tricarboxylate. Gallate + Oxygen <=> (1E)-4-Oxobut-1-ene-1,2,4-tricarboxylate (R09565, EC 1.13.11.57). Catalysed by gallate dioxygenase: ICN73_17205.
2-Hydroxy-2-hydropyrone-4,6-dicarboxylate + NAD+ <=> 2-Pyrone-4,6-dicarboxylate + NADH + H+ (R04278, EC 1.1.1.312). Catalysed by 2-hydroxy-4-carboxymuconate semialdehyde hemiacetal dehydrogenase: ICN73_16930.
2-Hydroxy-2-hydropyrone-4,6-dicarboxylate + NADP+ <=> 2-Pyrone-4,6-dicarboxylate + NADPH + H+ (R04279, EC 1.1.1.312). Catalysed by 2-hydroxy-4-carboxymuconate semialdehyde hemiacetal dehydrogenase: ICN73_16930.
